# Citrate cycle (TCA cycle) - Pseudomonas azotoformans
KEGG pathway pazo00020
Organism: Pseudomonas azotoformans (Prokaryotes > Bacteria > other Gammaproteobacteria > Pseudomonas)
Derived from the reference map by orthology, which does not show that the pathway is active here.
Class: Metabolism > Carbohydrate metabolism

The citrate cycle (TCA cycle, Krebs cycle) is an important aerobic pathway for the final steps of the oxidation of carbohydrates and fatty acids. The cycle starts with acetyl-CoA, the activated form of acetate, derived from glycolysis and pyruvate oxidation for carbohydrates and from beta oxidation of fatty acids. The two-carbon acetyl group in acetyl-CoA is transferred to the four-carbon compound of oxaloacetate to form the six-carbon compound of citrate. In a series of reactions two carbons in citrate are oxidized to CO2 and the reaction pathway supplies NADH for use in the oxidative phosphorylation and other metabolic processes. The pathway also supplies important precursor metabolites including 2-oxoglutarate. At the end of the cycle the remaining four-carbon part is transformed back to oxaloacetate. According to the genome sequence data, many organisms seem to lack genes for the full cycle, but contain genes for specific segments.

Citrate cycle (TCA cycle, Krebs cycle) (module M00009, complete in this genome):
1. Acetyl-CoA + Oxaloacetate <=> Citrate. Citrate + CoA <=> Acetyl-CoA + H2O + Oxaloacetate (R00351, EC 2.3.3.1, 2.3.3.5). Catalysed by citrate synthase: gltA (AYR47_16230); 2-methylcitrate synthase: AYR47_29940.
2. Citrate <=> Isocitrate. Citrate <=> cis-Aconitate + H2O (R01325, EC 4.2.1.3). Catalysed by aconitate hydratase: AYR47_14975, AYR47_19940. Then: Isocitrate <=> cis-Aconitate + H2O (R01900, EC 4.2.1.3). Catalysed by aconitate hydratase: AYR47_14975, AYR47_19940. Alternatively: Citrate <=> Isocitrate (R01324, EC 4.2.1.3). Catalysed by aconitate hydratase: AYR47_14975, AYR47_19940.
3. Isocitrate => 2-Oxoglutarate. Isocitrate + NADP+ <=> Oxalosuccinate + NADPH + H+ (R01899, EC 1.1.1.42). Catalysed by isocitrate dehydrogenase: AYR47_25565, AYR47_25570. Then: Oxalosuccinate <=> 2-Oxoglutarate + CO2 (R00268, EC 1.1.1.42). Catalysed by isocitrate dehydrogenase: AYR47_25565, AYR47_25570. Alternatively: Isocitrate + NADP+ <=> 2-Oxoglutarate + CO2 + NADPH + H+ (R00267, EC 1.1.1.42). Catalysed by isocitrate dehydrogenase: AYR47_25565, AYR47_25570.
4. 2-Oxoglutarate + Enzyme N6-(lipoyl)lysine => [Dihydrolipoyllysine-residue succinyltransferase] S-succinyldihydrolipoyllysine. 2-Oxoglutarate + Thiamin diphosphate <=> 3-Carboxy-1-hydroxypropyl-ThPP + CO2 (R00621, EC 1.2.4.2). Catalysed by 2-oxoglutarate dehydrogenase E1 component: AYR47_16255. Then: 3-Carboxy-1-hydroxypropyl-ThPP + Enzyme N6-(lipoyl)lysine <=> [Dihydrolipoyllysine-residue succinyltransferase] S-succinyldihydrolipoyllysine + Thiamin diphosphate (R03316, EC 1.2.4.2). Catalysed by 2-oxoglutarate dehydrogenase E1 component: AYR47_16255. Alternatively: 2-Oxoglutarate + Enzyme N6-(lipoyl)lysine <=> [Dihydrolipoyllysine-residue succinyltransferase] S-succinyldihydrolipoyllysine + CO2 (R01700, EC 1.2.4.2). Catalysed by 2-oxoglutarate dehydrogenase E1 component: AYR47_16255.
5. [Dihydrolipoyllysine-residue succinyltransferase] S-succinyldihydrolipoyllysine <=> Succinyl-CoA + Enzyme N6-(dihydrolipoyl)lysine. Succinyl-CoA + Enzyme N6-(dihydrolipoyl)lysine <=> CoA + [Dihydrolipoyllysine-residue succinyltransferase] S-succinyldihydrolipoyllysine (R02570, EC 2.3.1.61). Catalysed by 2-oxoglutarate dehydrogenase E2 component (dihydrolipoamide succinyltransferase): AYR47_16260.
6. Enzyme N6-(dihydrolipoyl)lysine <=> Enzyme N6-(lipoyl)lysine. Enzyme N6-(dihydrolipoyl)lysine + NAD+ <=> Enzyme N6-(lipoyl)lysine + NADH + H+ (R07618, EC 1.8.1.4). Catalysed by dihydrolipoyl dehydrogenase: AYR47_16265, AYR47_17580.
7. Succinyl-CoA <=> Succinate. ATP + Succinate + CoA <=> ADP + Orthophosphate + Succinyl-CoA (R00405, EC 6.2.1.5). Catalysed by succinyl-CoA synthetase alpha subunit: AYR47_16275; succinyl-CoA synthetase beta subunit: sucC (AYR47_16270).
8. Succinate <=> Fumarate. Quinone + Succinate <=> Hydroquinone + Fumarate (R02164, EC 1.3.5.1). Catalysed by succinate dehydrogenase flavoprotein subunit: sdhA (AYR47_16245); succinate dehydrogenase iron-sulfur subunit: sdhB (AYR47_16250); succinate dehydrogenase cytochrome b subunit: AYR47_16235; succinate dehydrogenase membrane anchor subunit: AYR47_16240.
9. Fumarate <=> (S)-Malate. (S)-Malate <=> Fumarate + H2O (R01082, EC 4.2.1.2). Catalysed by fumarate hydratase, class I: AYR47_00675; fumarate hydratase, class II: aspA (AYR47_11680), fumC (AYR47_19150), AYR47_28285.
10. (S)-Malate => Oxaloacetate. (S)-Malate + Quinone <=> Oxaloacetate + Hydroquinone (R00361, EC 1.1.5.4). Catalysed by malate dehydrogenase (quinone): AYR47_11825, AYR47_15205.

Pyruvate oxidation, pyruvate => acetyl-CoA (module M00307, complete in this genome):
1. Pyruvate + Thiamin diphosphate => 2-(alpha-Hydroxyethyl)thiamine diphosphate. Pyruvate + Thiamin diphosphate <=> 2-(alpha-Hydroxyethyl)thiamine diphosphate + CO2 (R00014, EC 1.2.4.1). Catalysed by pyruvate dehydrogenase E1 component: aceE (AYR47_09490), AYR47_21250, aceE (AYR47_26445).
2. 2-(alpha-Hydroxyethyl)thiamine diphosphate + Enzyme N6-(lipoyl)lysine <=> [Dihydrolipoyllysine-residue acetyltransferase] S-acetyldihydrolipoyllysine + Thiamin diphosphate (R03270, EC 1.2.4.1). Catalysed by pyruvate dehydrogenase E1 component: aceE, AYR47_21250.
3. [Dihydrolipoyllysine-residue acetyltransferase] S-acetyldihydrolipoyllysine <=> Acetyl-CoA + Enzyme N6-(dihydrolipoyl)lysine. Acetyl-CoA + Enzyme N6-(dihydrolipoyl)lysine <=> CoA + [Dihydrolipoyllysine-residue acetyltransferase] S-acetyldihydrolipoyllysine (R02569, EC 2.3.1.12). Catalysed by pyruvate dehydrogenase E2 component (dihydrolipoyllysine-residue acetyltransferase): AYR47_09485.
Alternative to steps 1-3: Pyruvate => Acetyl-CoA. Pyruvate + CoA + NAD+ <=> Acetyl-CoA + CO2 + NADH + H+ (R00209, EC 1.2.1.104). Catalysed by pyruvate dehydrogenase E1 component: aceE, AYR47_21250; dihydrolipoyl dehydrogenase: AYR47_16265, AYR47_17580; pyruvate dehydrogenase E2 component (dihydrolipoyllysine-residue acetyltransferase): AYR47_09485.
4. Enzyme N6-(dihydrolipoyl)lysine <=> Enzyme N6-(lipoyl)lysine. Reaction R07618 (AYR47_16265, AYR47_17580), as in step 6 of module M00009.

Further reactions:
Oxaloacetate => Phosphoenolpyruvate. ATP + Oxaloacetate <=> ADP + Phosphoenolpyruvate + CO2 (R00341, EC 4.1.1.49). Catalysed by phosphoenolpyruvate carboxykinase (ATP): AYR47_08400.
Pyruvate => Oxaloacetate. ATP + Pyruvate + HCO3- <=> ADP + Orthophosphate + Oxaloacetate (R00344, EC 6.4.1.1). Catalysed by pyruvate carboxylase subunit A: AYR47_06520; pyruvate carboxylase subunit B: AYR47_06515.

Compounds on the reference map, across all species:
Pyruvate; Acetyl-CoA; 2-Oxoglutarate; Oxaloacetate; Succinate; Thiamin diphosphate; Phosphoenolpyruvate; Succinyl-CoA; Fumarate; (S)-Malate; Citrate; Isocitrate; cis-Aconitate; 2-(alpha-Hydroxyethyl)thiamine diphosphate; Oxalosuccinate; 3-Carboxy-1-hydroxypropyl-ThPP; Enzyme N6-(lipoyl)lysine; Enzyme N6-(dihydrolipoyl)lysine; [Dihydrolipoyllysine-residue succinyltransferase] S-succinyldihydrolipoyllysine; [Dihydrolipoyllysine-residue acetyltransferase] S-acetyldihydrolipoyllysine

Modules complete in this genome:
Citrate cycle, first carbon oxidation, oxaloacetate => 2-oxoglutarate (M00010)
Citrate cycle, second carbon oxidation, 2-oxoglutarate => oxaloacetate (M00011)
Gluconeogenesis, oxaloacetate => fructose-6P (M00003)
Citrate cycle (TCA cycle, Krebs cycle) (M00009)
Pyruvate oxidation, pyruvate => acetyl-CoA (M00307)
Methylcitrate cycle (M00982)

Related pathways:
Glycolysis / Gluconeogenesis; Ascorbate and aldarate metabolism; Fatty acid biosynthesis; Fatty acid degradation; Oxidative phosphorylation; Arginine biosynthesis; Alanine, aspartate and glutamate metabolism; Valine, leucine and isoleucine degradation; Tyrosine metabolism; D-Amino acid metabolism; Glyoxylate and dicarboxylate metabolism
